Minicystis-rosea (paromita98/RECONSTRUCTION-OF-GENOME-SCALE-METABOLIC-MODEL): N-acetylneuraminate and N-acetylmannosamine degradation I
Organism: Minicystis rosea
3 reactions.

1. N-Acetylneuraminate pyruvate-lyase (N-acetyl-D-mannosamine-forming), EC 4.1.3.3
   Neu5Ac <-> Pyruvate + N-Acetyl-D-mannosamine  (cytosol)
   KEGG R01811; MetaNetX MNXR95296

2. N-Acetylneuraminate pyruvate-lyase (N-acetyl-D-mannosamine-forming), EC 4.1.3.3
   5-acetamido-3,5-dideoxy-D-glycero-alpha-D-galacto-non-2-ulopyranosonate <-> Pyruvate + N-Acetyl-D-mannosamine  (cytosol)

3. N-Acetylneuraminate pyruvate-lyase (N-acetyl-D-mannosamine-forming), EC 4.1.3.3
   5-acetamido-3,5-dideoxy-D-glycero-beta-D-galacto-non-2-ulopyranosonate <-> Pyruvate + N-Acetyl-D-mannosamine  (cytosol)